EMBL GEMs Ferrimonas senticii DSM 18821: Nucleotide Salvage Pathway
Organism: Ferrimonas senticii DSM 18821
106 reactions and 64 genes.
The model file names no subsystems; reactions are grouped by the subsystem or pathway that their identifiers have in BiGG, VMH, KEGG or MetaCyc, so a group may be only a fragment of its pathway.

reaction | equation | compartment | EC | gene rule | PMID
ADK1: Adenylate kinase | AMP + ATP <-> 2 ADP | cytosol | 2.7.4.3 | WP_028117545.1 | -
ADK3: Adentylate kinase (GTP) | AMP + GTP <-> ADP + GDP | cytosol | 2.7.4.4 | WP_028117545.1 | -
ADNCYC: Adenylate cyclase | ATP -> CAMP + Diphosphate | cytosol | 4.6.1.1 | WP_028116560.1 | -
PDE1: 3',5'-cyclic-nucleotide phosphodiesterase | CAMP + H2O -> AMP + H+ | cytosol | 3.1.4.53 | - | -
AP4AS: Ap4A synthetase | 2 ATP + H+ -> P1,P4-Bis(5'-adenosyl) tetraphosphate + Diphosphate | cytosol | 2.7.7 | WP_028115941.1 | -
AP4AH: Ap4A hydrolase | P1,P4-Bis(5'-adenosyl) tetraphosphate + H2O -> 2 ADP + 2 H+ | cytosol | 3.6.1.41 | WP_051201880.1 | -
ATPHs: ATP amine hydrolysis (spontaneous) | ATP + H+ + H2O -> ITP + Ammonium | cytosol | 3.5.4.18 | none (spontaneous) | -
ADK4: Adentylate kinase (ITP) | AMP + ITP <-> ADP + IDP | cytosol | - | WP_028117545.1 | -
NTP10: Nucleoside-triphosphatase (ITP) | H2O + ITP -> H+ + IDP + Phosphate | cytosol | 3.6.1.5 | WP_028115720.1 or WP_051202112.1 | -
NTPP9: Nucleoside triphosphate pyrophosphorylase (itp) | H2O + ITP -> H+ + IMP + Diphosphate | cytosol | 3.6.1.8 | WP_028117322.1 | -
NTD11: 5'-nucleotidase (IMP) | H2O + IMP -> Inosine + Phosphate | cytosol | 3.1.3.5 | WP_028117045.1 | -
INSH: Inosine hydrolase | H2O + Inosine -> Hypoxanthine + D-Ribose | cytosol | 3.2.2.8 | WP_028117818.1 | -
HXAND: Hypoxanthine dehydrogenase | H2O + Hypoxanthine + NAD+ -> H+ + NADH + Xanthine | cytosol | 1.17.1.4 | WP_028115615.1 or WP_051201851.1 | -
PUNP7: Purine-nucleoside phosphorylase (Xanthosine) | Phosphate + Xanthosine <-> Alpha-D-Ribose 1-phosphate + Xanthine | cytosol | 2.4.2.1 | WP_028116375.1 or WP_028117874.1 | -
PUNP1: Purine-nucleoside phosphorylase (Adenosine) | Adenosine + Phosphate <-> Adenine + Alpha-D-Ribose 1-phosphate | cytosol | 2.4.2.1 | WP_028116375.1 or WP_028117874.1 | -
ADD: Adenine deaminase | Adenine + H+ + H2O -> Hypoxanthine + Ammonium | cytosol | 3.5.4.2 | WP_028115370.1 | -
HXPRT: Hypoxanthine phosphoribosyltransferase (Hypoxanthine) | Hypoxanthine + 5-Phospho-alpha-D-ribose 1-diphosphate -> IMP + Diphosphate | cytosol | 2.4.2.8 | WP_028115978.1 | -
PUNP5: Purine-nucleoside phosphorylase (Inosine) | Inosine + Phosphate <-> Hypoxanthine + Alpha-D-Ribose 1-phosphate | cytosol | 2.4.2.15 | WP_028116375.1 or WP_028117874.1 | -
PUNP6: Purine-nucleoside phosphorylase (Deoxyinosine) | Deoxyinosine + Phosphate <-> 2-Deoxy-D-ribose 1-phosphate + Hypoxanthine | cytosol | 2.4.2.4 | WP_028116375.1 or WP_028117874.1 | -
DURIPP: Deoxyuridine phosphorylase | Deoxyuridine + Phosphate <-> 2-Deoxy-D-ribose 1-phosphate + Uracil | cytosol | 2.4.2.4 | WP_028116375.1 or WP_028116377.1 | -
PUNP2: Purine-nucleoside phosphorylase (Deoxyadenosine) | Deoxyadenosine + Phosphate <-> 2-Deoxy-D-ribose 1-phosphate + Adenine | cytosol | 2.4.2.1 | WP_028116375.1 or WP_028117874.1 | -
PUNP4: Purine-nucleoside phosphorylase (Deoxyguanosine) | Deoxyguanosine + Phosphate <-> 2-Deoxy-D-ribose 1-phosphate + Guanine | cytosol | 2.4.2.4 | WP_028116375.1 or WP_028117874.1 | -
TMDPP: Thymidine phosphorylase | Phosphate + Thymidine <-> 2-Deoxy-D-ribose 1-phosphate + Thymine | cytosol | 2.4.2.4 | WP_028116377.1 | -
GUAPRT: Guanine phosphoribosyltransferase | Guanine + 5-Phospho-alpha-D-ribose 1-diphosphate -> GMP + Diphosphate | cytosol | 2.4.2.8 | WP_028115978.1 | -
GK1: Guanylate kinase (GMP:ATP) | ATP + GMP <-> ADP + GDP | cytosol | 2.7.4.8 | WP_028116407.1 | -
NTD9: 5'-nucleotidase (GMP) | GMP + H2O -> Guanosine + Phosphate | cytosol | 3.1.3.5 | WP_028117045.1 | -
GSNK: Guanosine kinase | ATP + Guanosine -> ADP + GMP + H+ | cytosol | 2.7.1.73 | WP_028117551.1 | -
PUNP3: Purine-nucleoside phosphorylase (Guanosine) | Guanosine + Phosphate <-> Guanine + Alpha-D-Ribose 1-phosphate | cytosol | 2.4.2.15 | WP_028116375.1 or WP_028117874.1 | -
PYNP2r: Pyrimidine-nucleoside phosphorylase (uracil) | Phosphate + Uridine <-> Alpha-D-Ribose 1-phosphate + Uracil | cytosol | 2.4.2.3 | WP_028117190.1 | -
UPPRT: Uracil phosphoribosyltransferase | 5-Phospho-alpha-D-ribose 1-diphosphate + Uracil -> Diphosphate + UMP | cytosol | 2.4.2.9 | WP_028118085.1 | -
NTD2: 5'-nucleotidase (UMP) | H2O + UMP -> Phosphate + Uridine | cytosol | 3.1.3.5 | WP_028116569.1 or WP_028117045.1 | -
URIK2: Uridine kinase (GTP:Uridine) | GTP + Uridine -> GDP + H+ + UMP | cytosol | 2.7.1.48 | WP_028115415.1 | -
UMPK: UMP kinase | ATP + UMP <-> ADP + UDP | cytosol | 2.7.4.4 | WP_028115481.1 or WP_028117289.1 | -
ADPT: Adenine phosphoribosyltransferase | Adenine + 5-Phospho-alpha-D-ribose 1-diphosphate -> AMP + Diphosphate | cytosol | 2.4.2.8 | WP_028116749.1 | -
XAND: Xanthine dehydrogenase | H2O + NAD+ + Xanthine -> H+ + NADH + Urate | cytosol | 1.17.1.4 | WP_028115615.1 or WP_051201851.1 | -
XPPT: Xanthine phosphoribosyltransferase | 5-Phospho-alpha-D-ribose 1-diphosphate + Xanthine -> Diphosphate + Xanthosine 5'-phosphate | cytosol | 2.4.2.8 | WP_028115608.1 | -
NTD10: 5'-nucleotidase (XMP) | H2O + Xanthosine 5'-phosphate -> Phosphate + Xanthosine | cytosol | 3.1.3.5 | WP_028117045.1 | -
XTSNH: Xanthosine hydrolase | H2O + Xanthosine -> D-Ribose + Xanthine | cytosol | 3.2.2.1 | WP_028117818.1 | -
INSK: Insosine kinase | ATP + Inosine -> ADP + H+ + IMP | cytosol | 2.7.1.73 | WP_028117551.1 | -
CSND: Cytosine deaminase | Cytosine + H+ + H2O -> Ammonium + Uracil | cytosol | 3.5.4.1 | WP_028116298.1 | -
CYTK1: Cytidylate kinase (CMP) | ATP + CMP <-> ADP + CDP | cytosol | 2.7.4.25 | WP_028115481.1 | -
NDPK3: Nucleoside-diphosphate kinase (ATP:CDP) | ATP + CDP <-> ADP + CTP | cytosol | 2.7.4.6 | WP_028116751.1 or WP_028117545.1 | -
NTP5: Nucleoside-triphosphatase (CTP) | CTP + H2O -> CDP + H+ + Phosphate | cytosol | 3.6.1.5 | WP_028115720.1 | -
RNDR3: Ribonucleoside-diphosphate reductase (CDP) | CDP + Reduced thioredoxin -> DCDP + H2O + Oxidized thioredoxin | cytosol | 1.17.4.1 | WP_028117075.1 or (WP_028115489.1 and WP_028115490.1) or (WP_028115489.1 and WP_028115490.1 and WP_028116701.1) or (WP_028115489.1 and WP_028115490.1 and WP_028117075.1) | -
CYTK2: Cytidylate kinase (dCMP) | ATP + DCMP <-> ADP + DCDP | cytosol | 2.7.4.25 | WP_028115481.1 | -
NDPK7: Nucleoside-diphosphate kinase (ATP:dCDP) | ATP + DCDP <-> ADP + DCTP | cytosol | 2.7.4.6 | WP_028116751.1 or WP_028117545.1 | -
DCTPD: DCTP deaminase | DCTP + H+ + H2O -> DUTP + Ammonium | cytosol | 3.5.4.13 | WP_028115416.1 | -
DUTPDP: DUTP diphosphatase | DUTP + H2O -> DUMP + H+ + Diphosphate | cytosol | 3.6.1.23 | WP_028116427.1 | -
NTD1: 5'-nucleotidase (dUMP) | DUMP + H2O -> Deoxyuridine + Phosphate | cytosol | 3.1.3.89 | WP_028116569.1 or WP_028117045.1 or WP_028117438.1 | -
DURIK1: Deoxyuridine kinase (ATP:Deoxyuridine) | ATP + Deoxyuridine -> ADP + DUMP + H+ | cytosol | 2.7.1.21 | WP_028117312.1 | -
TMDS: Thymidylate synthase | DUMP + 5,10-Methylenetetrahydrofolate -> 7,8-Dihydrofolate + DTMP | cytosol | 2.1.1.45 | WP_028115491.1 or WP_028117707.1 | -
DTMPK: DTMP kinase | ATP + DTMP <-> ADP + DTDP | cytosol | 2.7.4.9 | WP_028115418.1 | -
NDPK4: Nucleoside-diphosphate kinase (ATP:dTDP) | ATP + DTDP <-> ADP + DTTP | cytosol | 2.7.4.6 | WP_028116751.1 or WP_028117545.1 | -
NTPP7: Nucleoside triphosphate pyrophosphorylase (dttp) | DTTP + H2O -> DTMP + H+ + Diphosphate | cytosol | 3.6.1.19 | WP_084631178.1 | -
NTD5: 5'-nucleotidase (dTMP) | DTMP + H2O -> Phosphate + Thymidine | cytosol | 3.1.3.89 | WP_028116569.1 or WP_028117045.1 or WP_028117438.1 | -
TMDK1: Thymidine kinase (ATP:thymidine) | ATP + Thymidine -> ADP + DTMP + H+ | cytosol | 2.7.1.21 | WP_028117312.1 | -
URIDK2r: Uridylate kinase (dUMP) | ATP + DUMP <-> ADP + DUDP | cytosol | 2.7.4.9 | WP_028117289.1 | -
NDPK6: Nucleoside-diphosphate kinase (ATP:dUDP) | ATP + DUDP <-> ADP + DUTP | cytosol | 2.7.4.6 | WP_028116751.1 or WP_028117545.1 | -
NTPP3: Nucleoside triphosphate pyrophosphorylase (dctp) | DCTP + H2O -> DCMP + H+ + Diphosphate | cytosol | 3.6.1.65 | WP_028116193.1 or WP_028117716.1 or WP_084631178.1 | -
NTD3: 5'-nucleotidase (dCMP) | DCMP + H2O -> Deoxycytidine + Phosphate | cytosol | 3.1.3.89 | WP_028117045.1 or WP_028117438.1 | -
DCYTD: Deoxycytidine deaminase | Deoxycytidine + H+ + H2O -> Deoxyuridine + Ammonium | cytosol | 3.5.4.5 | WP_028118080.1 | -
NTPP4: Nucleoside triphosphate pyrophosphorylase (ctp) | CTP + H2O -> CMP + H+ + Diphosphate | cytosol | 3.6.1.8 | WP_028116193.1 or WP_028117716.1 or WP_084631178.1 | -
RNTR3: Ribonucleoside triphosphate reductase  CTP | CTP + Reduced thioredoxin -> DCTP + H2O + Oxidized thioredoxin | cytosol | 1.17.4.2 | WP_028115511.1 | -
RNTR3c: Ribonucleoside-triphosphate reductase (CTP) (flavodoxin) | CTP + Flavodoxin (reduced) - obsolete -> DCTP + H2O + Flavodoxin (oxidized) - obsolete | cytosol | - | (WP_028115511.1 and WP_028117440.1) or (WP_028115510.1 and WP_028115511.1 and WP_028117440.1 and WP_051201911.1) | -
RNTR3c2: Ribonucleoside-triphosphate reductase (CTP) (flavodoxin) | CTP + 2 Flavodoxin reduced + 2 H+ -> DCTP + 2 Flavodoxin semi oxidized + H2O | cytosol | - | (WP_028115511.1 and WP_028117440.1) or (WP_028115510.1 and WP_028115511.1 and WP_028117440.1 and WP_051201911.1) | -
DGUNC: Diguanylate cyclase | 2 GTP -> 2 Diphosphate + Cyclic diguanosine monophosphate | cytosol | - | WP_028115288.1 or WP_028116051.1 or WP_028116165.1 or WP_028116201.1 or WP_028117058.1 or WP_028117081.1 or WP_028117162.1 or WP_051201809.1 or WP_051201812.1 or WP_051201962.1 or WP_051202099.1 or WP_084631220.1 or WP_084631295.1 or WP_084631478.1 | -
GTPHs: GTP amine hydrolysis (spontaneous) | GTP + H+ + H2O -> Ammonium + XTP | cytosol | - | none (spontaneous) | -
NTPP11: Nucleoside triphosphate pyrophosphorylase (xtp) | H2O + XTP -> H+ + Diphosphate + Xanthosine 5'-phosphate | cytosol | 3.6.1.66 | WP_028117322.1 | -
LDGUNPD: Linear diguanylate phosphodiesterase | H2O + 5-Phosphoguanylyl(3->5)guanosine -> 2 GMP + H+ | cytosol | - | - | -
NDPK1: Nucleoside-diphosphate kinase (ATP:GDP) | ATP + GDP <-> ADP + GTP | cytosol | 2.7.4.6 | WP_028116751.1 or WP_028117545.1 | -
NDPK2: Nucleoside-diphosphate kinase (ATP:UDP) | ATP + UDP <-> ADP + UTP | cytosol | 2.7.4.6 | WP_028116751.1 or WP_028117545.1 | -
NTPP8: Nucleoside triphosphate pyrophosphorylase (utp) | H2O + UTP -> H+ + Diphosphate + UMP | cytosol | 3.6.1.8 | WP_084631178.1 | -
RNTR4: Ribonucleoside triphosphate reductase  UTP | Reduced thioredoxin + UTP -> DUTP + H2O + Oxidized thioredoxin | cytosol | 1.17.4.2 | WP_028115511.1 | -
RNTR4c: Ribonucleoside-triphosphate reductase (UTP) (flavodoxin) | UTP + Flavodoxin (reduced) - obsolete -> DUTP + H2O + Flavodoxin (oxidized) - obsolete | cytosol | - | (WP_028115511.1 and WP_028117440.1) or (WP_028115510.1 and WP_028115511.1 and WP_028117440.1 and WP_051201911.1) | -
RNTR4c2: Ribonucleoside-triphosphate reductase (UTP) (flavodoxin) | 2 Flavodoxin reduced + 2 H+ + UTP -> DUTP + 2 Flavodoxin semi oxidized + H2O | cytosol | - | (WP_028115511.1 and WP_028117440.1) or (WP_028115510.1 and WP_028115511.1 and WP_028117440.1 and WP_051201911.1) | -
NNATr: Nicotinate-nucleotide adenylyltransferase | ATP + H+ + Nicotinate D-ribonucleotide <-> Deamino-NAD+ + Diphosphate | cytosol | 2.7.7.18 | WP_028117021.1 | -
NTD4: 5'-nucleotidase (CMP) | CMP + H2O -> Cytidine + Phosphate | cytosol | 3.1.3.91 | WP_028117045.1 | -
CYTD: Cytidine deaminase | Cytidine + H+ + H2O -> Ammonium + Uridine | cytosol | 3.5.4.5 | WP_028118080.1 | -
CYTDK2: Cytidine kinase (GTP) | Cytidine + GTP -> CMP + GDP + H+ | cytosol | 2.7.1.48 | WP_028115415.1 | -
NTD7: 5'-nucleotidase (AMP) | AMP + H2O -> Adenosine + Phosphate | cytosol | 3.1.3.5 | WP_028117045.1 | -
ADNK1: Adenosine kinase | Adenosine + ATP -> ADP + AMP + H+ | cytosol | 2.7.1.74 | WP_028117545.1 | -
NTP3: Nucleoside-triphosphatase (GTP) | GTP + H2O -> GDP + H+ + Phosphate | cytosol | 3.6.5.6 | WP_028115720.1 | -
NTPP2: Nucleoside triphosphate pyrophosphorylase (gtp) | GTP + H2O -> GMP + H+ + Diphosphate | cytosol | 3.6.1.8 | WP_028116193.1 or WP_084631178.1 | -
NTPP6: Nucleoside triphosphate pyrophosphorylase (atp) | ATP + H2O -> AMP + H+ + Diphosphate | cytosol | 3.6.1.8 | WP_084631178.1 | -
NTPTP2: Nucleoside triphosphate tripolyhydrolase | GTP + H2O -> Guanosine + Inorganic triphosphate | cytosol | - | WP_028117437.1 | -
RNDR1: Ribonucleoside-diphosphate reductase (ADP) | ADP + Reduced thioredoxin -> DADP + H2O + Oxidized thioredoxin | cytosol | 1.17.4.1 | WP_028117075.1 or (WP_028115489.1 and WP_028115490.1) or (WP_028115489.1 and WP_028115490.1 and WP_028116701.1) or (WP_028115489.1 and WP_028115490.1 and WP_028117075.1) | -
DADK: Deoxyadenylate kinase | ATP + DAMP <-> ADP + DADP | cytosol | 2.7.4.3 | WP_028116040.1 or WP_028117545.1 | -
NDPK8: Nucleoside-diphosphate kinase (ATP:dADP) | ATP + DADP <-> ADP + DATP | cytosol | 2.7.4.6 | WP_028116751.1 or WP_028117545.1 | -
DATPHs: DATP amine hydrolysis (spontaneous) | DATP + H+ + H2O -> DITP + Ammonium | cytosol | - | none (spontaneous) | -
NTPP10: Nucleoside triphosphate pyrophosphorylase (ditp) | DITP + H2O -> DIMP + H+ + Diphosphate | cytosol | 3.6.1.66 | WP_028117322.1 | -
NTD12: 5'-nucleotidase (dIMP) | DIMP + H2O -> Deoxyinosine + Phosphate | cytosol | - | WP_028117045.1 or WP_028117438.1 | -
NTPP5: Nucleoside triphosphate pyrophosphorylase (datp) | DATP + H2O -> DAMP + H+ + Diphosphate | cytosol | 3.6.1.19 | WP_084631178.1 | -
NTD6: 5'-nucleotidase (dAMP) | DAMP + H2O -> Deoxyadenosine + Phosphate | cytosol | 3.1.3.89 | WP_028117045.1 or WP_028117438.1 | -
RNDR2: Ribonucleoside-diphosphate reductase (GDP) | GDP + Reduced thioredoxin -> DGDP + H2O + Oxidized thioredoxin | cytosol | 1.17.4.1 | WP_028117075.1 or (WP_028115489.1 and WP_028115490.1) or (WP_028115489.1 and WP_028115490.1 and WP_028116701.1) or (WP_028115489.1 and WP_028115490.1 and WP_028117075.1) | -
DGK1: Deoxyguanylate kinase (dGMP:ATP) | ATP + DGMP <-> ADP + DGDP | cytosol | 2.7.4.8 | WP_028116407.1 | -
NDPK5: Nucleoside-diphosphate kinase (ATP:dGDP) | ATP + DGDP <-> ADP + DGTP | cytosol | 2.7.4.6 | WP_028116751.1 or WP_028117545.1 | -
NTPP1: Nucleoside triphosphate pyrophosphorylase (dgtp) | DGTP + H2O -> DGMP + H+ + Diphosphate | cytosol | 3.6.1.19 | WP_028116193.1 or WP_084631178.1 | -
NTD8: 5'-nucleotidase (dGMP) | DGMP + H2O -> Deoxyguanosine + Phosphate | cytosol | 3.1.3.89 | WP_028117045.1 or WP_028117438.1 | -
NTPTP1: Nucleoside triphosphate tripolyhydrolase | DGTP + H2O -> Deoxyguanosine + Inorganic triphosphate | cytosol | 3.1.5.1 | WP_028117437.1 | -
RNDR4: Ribonucleoside-diphosphate reductase (UDP) | Reduced thioredoxin + UDP -> DUDP + H2O + Oxidized thioredoxin | cytosol | 1.17.4.1 | WP_028117075.1 or (WP_028115489.1 and WP_028115490.1) or (WP_028115489.1 and WP_028115490.1 and WP_028116701.1) or (WP_028115489.1 and WP_028115490.1 and WP_028117075.1) | -
RNTR1: Ribonucleoside triphosphate reductase  ATP | ATP + Reduced thioredoxin -> DATP + H2O + Oxidized thioredoxin | cytosol | 1.17.4.2 | WP_028115511.1 | -
RNTR1c: Ribonucleoside-triphosphate reductase (ATP) (flavodoxin) | ATP + Flavodoxin (reduced) - obsolete -> DATP + H2O + Flavodoxin (oxidized) - obsolete | cytosol | - | (WP_028115511.1 and WP_028117440.1) or (WP_028115510.1 and WP_028115511.1 and WP_028117440.1 and WP_051201911.1) | -
RNTR1c2: Ribonucleoside-triphosphate reductase (ATP) (flavodoxin) | ATP + 2 Flavodoxin reduced + 2 H+ -> DATP + 2 Flavodoxin semi oxidized + H2O | cytosol | - | (WP_028115511.1 and WP_028117440.1) or (WP_028115510.1 and WP_028115511.1 and WP_028117440.1 and WP_051201911.1) | -
RNTR2: Ribonucleoside triphosphate reductase  GTP | GTP + Reduced thioredoxin -> DGTP + H2O + Oxidized thioredoxin | cytosol | 1.17.4.2 | WP_028115511.1 | -
RNTR2c: Ribonucleoside-triphosphate reductase (GTP) (flavodoxin) | GTP + Flavodoxin (reduced) - obsolete -> DGTP + H2O + Flavodoxin (oxidized) - obsolete | cytosol | - | (WP_028115511.1 and WP_028117440.1) or (WP_028115510.1 and WP_028115511.1 and WP_028117440.1 and WP_051201911.1) | -
RNTR2c2: Ribonucleoside-triphosphate reductase (GTP) (flavodoxin) | 2 Flavodoxin reduced + GTP + 2 H+ -> DGTP + 2 Flavodoxin semi oxidized + H2O | cytosol | - | (WP_028115511.1 and WP_028117440.1) or (WP_028115510.1 and WP_028115511.1 and WP_028117440.1 and WP_051201911.1) | -

Genes: WP_028115370.1, WP_028117545.1, WP_028116560.1, WP_028116749.1, WP_051201880.1, WP_028115941.1, WP_028116298.1, WP_028118080.1, WP_028115415.1, WP_028115481.1, WP_028116040.1, WP_028115416.1, WP_028116407.1, WP_028115288.1, WP_028116051.1, WP_028116165.1, WP_028116201.1, WP_028117058.1, WP_028117081.1, WP_028117162.1, WP_051201809.1, WP_051201812.1, WP_051201962.1, WP_051202099.1, WP_084631220.1, WP_084631295.1, WP_084631478.1, WP_028115418.1, WP_028117312.1, WP_028116375.1, WP_028116377.1, WP_028116427.1, WP_028117551.1, WP_028115978.1, WP_028115615.1, WP_051201851.1, WP_028117818.1, WP_028116751.1, WP_028117021.1, WP_028116569.1, WP_028117045.1, WP_028117438.1, WP_028115720.1, WP_051202112.1, WP_028116193.1, WP_084631178.1, WP_028117322.1, WP_028117716.1, WP_028117437.1, WP_028117874.1, WP_028117190.1, WP_028117075.1, WP_028115489.1, WP_028115490.1, WP_028116701.1, WP_028115511.1, WP_028117440.1, WP_028115510.1, WP_051201911.1, WP_028115491.1, WP_028117707.1, WP_028117289.1, WP_028118085.1, WP_028115608.1